Organism: Davidia involucrata
Source: MapMan bin assignment (PLAZA 5.0)

Genes assigned to this bin (4):
Dinv06597, Dinv23399, Dinv27942, Dinv36708

MapMan bin: Cellular respiration > glycolysis > cytosolic glycolysis > phosphofructokinase activities > ATP-dependent phosphofructokinase
Identifier: 2.1.1.1.1
Parent bin: Cellular respiration > glycolysis > cytosolic glycolysis > phosphofructokinase activities
